# Asthma - Panthera pardus (leopard)
KEGG pathway ppad05310
Organism: Panthera pardus (leopard) (Eukaryotes > Animals > Mammals > Carnivora)
Projected from a reference pathway through KEGG orthologs, so not all of it need apply to this organism.
Class: Human Diseases > Immune disease

Interactions and regulation (reference wiring, genes placed by orthology):
  CD40LG activates CD40.

Genes:
  TNF (109260532): tumor necrosis factor [K03156]
  CD40 (109272341): tumor necrosis factor receptor superfamily member 5 [K03160]
  CD40LG (109250461): tumor necrosis factor ligand superfamily member 5 [K03161]
  IL3 (109250815): interleukin-3 [K04736]
  IL5 (109250892): interleukin-5 [K05428]
  IL4 (109250887): interleukin-4 [K05430]
  IL9 (109250827): interleukin 9 [K05432]
  IL13 (109250888): interleukin 13 [K05435]
  IL10 (109255562): interleukin-10 isoform X1 [K05443]
  109260700: HLA class II histocompatibility antigen, DR alpha chain [K06752]
  109260707: LOW QUALITY PROTEIN: HLA class II histocompatibility antigen, DRB1-4 beta chain-like [K06752]
  109261297: DLA class II histocompatibility antigen, DR-1 beta chain-like [K06752]
  109261394: H-2 class II histocompatibility antigen, E-S beta chain-like [K06752]
  109271408: HLA class II histocompatibility antigen, DO beta chain-like isoform X1 [K06752]
  109271415: HLA class II histocompatibility antigen, DM beta chain isoform X1 [K06752]
  109271416: HLA class II histocompatibility antigen, DM alpha chain [K06752]
  109271420: HLA class II histocompatibility antigen, DO alpha chain-like [K06752]
  109271422: RLA class II histocompatibility antigen, DP alpha-1 chain-like isoform X1 [K06752]
  109271423: LOW QUALITY PROTEIN: HLA class II histocompatibility antigen, DP beta 1 chain [K06752]
  FCER1G (109257267): high affinity immunoglobulin epsilon receptor subunit gamma [K07983]
  FCER1A (109257303): high affinity immunoglobulin epsilon receptor subunit alpha [K08089]
  EPX (109247466): eosinophil peroxidase [K10788; EC 1.11.1.7]
